Glycolysis / Gluconeogenesis in Geodermatophilus soli DSM 45843
Subsystem of EMBL GEMs Geodermatophilus soli DSM 45843, a genome-scale metabolic model of Geodermatophilus soli DSM 45843. It holds 20 reactions and 29 genes.
The model file names no subsystems; reactions are grouped by the subsystem or pathway that their identifiers have in BiGG, VMH, KEGG or MetaCyc, so a group may be only a fragment of its pathway.

1. Alcohol dehydrogenase (ethanol, NADP) (ALCD2y), EC 1.1.1.1, 1.1.1.184, 1.1.1.2
   Ethanol + NADP+ <-> Acetaldehyde + H+ + NADPH  (cytosol)
   Genes: WP_091239495.1 or WP_091240836.1

2. Enolase (ENO), EC 4.2.1.11
   D-Glycerate 2-phosphate <-> H2O + Phosphoenolpyruvate  (cytosol)
   Genes: WP_091243594.1

3. Pyruvate kinase (PYK), EC 2.7.1.40
   ADP + H+ + Phosphoenolpyruvate -> ATP + Pyruvate  (cytosol)
   Genes: WP_091245342.1

4. L-lactate dehydrogenase (LDH_L), EC 1.1.1.27
   L-Lactate + NAD+ <-> H+ + NADH + Pyruvate  (cytosol)
   Genes: WP_091241213.1

5. Phosphoenolpyruvate synthase (PPS), EC 2.7.9.2
   ATP + H2O + Pyruvate -> AMP + 2 H+ + Phosphoenolpyruvate + Phosphate  (cytosol)
   Genes: WP_091246466.1

6. Fructose-bisphosphate aldolase (FBA), EC 4.1.2.13
   D-Fructose 1,6-bisphosphate <-> Dihydroxyacetone phosphate + Glyceraldehyde 3-phosphate  (cytosol)
   Genes: WP_091250740.1

7. Triose-phosphate isomerase (TPI), EC 5.3.1.1
   Dihydroxyacetone phosphate <-> Glyceraldehyde 3-phosphate  (cytosol)
   Genes: WP_091248035.1

8. Glyceraldehyde-3-phosphate dehydrogenase (GAPD), EC 1.2.1.59
   Glyceraldehyde 3-phosphate + NAD+ + Phosphate <-> 3-Phospho-D-glyceroyl phosphate + H+ + NADH  (cytosol)
   Genes: WP_091248038.1

9. Phosphoglycerate kinase (PGK), EC 2.7.2.3
   3-Phospho-D-glycerate + ATP <-> 3-Phospho-D-glyceroyl phosphate + ADP  (cytosol)
   Genes: WP_091248153.1

10. Fructose-bisphosphatase (FBP), EC 3.1.3.11
   D-Fructose 1,6-bisphosphate + H2O -> D-Fructose 6-phosphate + Phosphate  (cytosol)
   Genes: WP_091239200.1 or WP_091242325.1

11. Glucose-6-phosphate isomerase (PGI), EC 5.3.1.9
   D-Glucose 6-phosphate <-> D-Fructose 6-phosphate  (cytosol)
   Genes: WP_091248058.1

12. Glycine-cleavage complex (GCCc), EC 1.8.1.4
   NAD+ + Dihydrolipolprotein -> H+ + NADH + Lipoylprotein  (cytosol)
   Genes: WP_091243438.1 and WP_091244467.1

13. Hexokinase (D-glucose:ATP) (HEX1), EC 2.7.1.2
   ATP + D-Glucose -> ADP + D-Glucose 6-phosphate + H+  (cytosol)
   Genes: WP_091245168.1 or WP_091245691.1 or WP_091248906.1 or WP_091250675.1

14. PEPCK re (PEPCK_re), EC 4.1.1.32
   GTP + Oxaloacetate -> CO2 + GDP + Phosphoenolpyruvate  (cytosol)
   Genes: WP_091240416.1

15. Phosphoglycerate mutase (PGM), EC 5.4.2.12
   D-Glycerate 2-phosphate <-> 3-Phospho-D-glycerate  (cytosol)
   Genes: WP_091244667.1 or WP_091248937.1 or WP_091250337.1

16. 1,4-alpha-glucan branching enzyme (glycogen -> bglycogen) (GLBRAN2), EC 2.4.1.18
   Glycogen -> Branching glycogen  (cytosol)
   Genes: WP_091242564.1

17. Glycogen debranching enzyme (bglycogen -> glycogen) (GLDBRAN2), EC 2.4.1.18
   Branching glycogen -> Glycogen  (cytosol)
   Genes: WP_091242580.1 or WP_091249496.1

18. Glycogen phosphorylase (GLCP)
   Glycogen + Phosphate -> D-Glucose 1-phosphate  (cytosol)
   Genes: WP_091242564.1 or WP_091242576.1

19. Glucose-1-phosphate adenylyltransferase (GLGC), EC 2.7.7.27
   ATP + D-Glucose 1-phosphate + H+ -> ADPglucose + Diphosphate  (cytosol)
   Genes: WP_091238113.1 or WP_091243915.1

20. Glycogen synthase (ADPGlc) (GLCS1), EC 2.4.1.21
   ADPglucose -> ADP + Glycogen + H+  (cytosol)

Genes: WP_091239495.1, WP_091240836.1, WP_091243594.1, WP_091250740.1, WP_091239200.1, WP_091242325.1, WP_091248038.1, WP_091243438.1, WP_091244467.1, WP_091242564.1, WP_091242576.1, WP_091242580.1, WP_091249496.1, WP_091238113.1, WP_091243915.1, WP_091245168.1, WP_091245691.1, WP_091248906.1, WP_091250675.1, WP_091241213.1, WP_091240416.1, WP_091248058.1, WP_091248153.1, WP_091244667.1, WP_091248937.1, WP_091250337.1, WP_091246466.1, WP_091245342.1, WP_091248035.1